Lipids in Celeribacter neptunius DSM 26471
Subsystem of EMBL GEMs Celeribacter neptunius DSM 26471, a genome-scale metabolic model of Celeribacter neptunius DSM 26471. It holds 5 reactions and 3 genes.
The model file names no subsystems; reactions are grouped by the subsystem or pathway that their identifiers have in BiGG, VMH, KEGG or MetaCyc, so a group may be only a fragment of its pathway.

1. Acetyl CoA C acyltransferase  decanoyl CoA (ACACT5r_1), EC 2.3.1.16
   Acetyl-CoA + Decanoyl CoA <-> 3-Oxododecanoyl-CoA + CoA  (cytosol)

2. Acetyl CoA C acyltransferase  dodecanoyl CoA (ACACT6r_1)
   Acetyl-CoA + Dodecanoyl CoA n C120CoA <-> 3-Oxotetradecanoyl-CoA + CoA  (cytosol)

3. Acyl CoA dehydrogenase  2 methylbutnoyl CoA (ACOAD20), EC 1.3.99.2
   O2 + 2 2-Methylbutanoyl-CoA -> 2 H2O + 2 Trans-2-Methylbut-2-enoyl-CoA  (cytosol)
   Genes: WP_090059455.1 or WP_090062836.1

4. Acyl CoA dehydrogenase  decanoyl CoA (ACOAD4_1), EC 1.1.1, 1.3.99.3
   NAD+ + Decanoyl CoA <-> Trans-Dec-2-enoyl-CoA + H+ + NADH  (cytosol)
   Genes: WP_090063093.1

5. Acyl CoA dehydrogenase  dodecanoyl CoA (ACOAD5_1)
   NAD+ + Dodecanoyl CoA n C120CoA <-> H+ + NADH + Trans Dodec 2 enoyl CoA  (cytosol)
   Genes: WP_090063093.1